C5-Branched dibasic acid metabolism - Desulfitobacterium hafniense DCB-2
KEGG pathway dhd00660
Organism: Desulfitobacterium hafniense DCB-2 (Prokaryotes > Bacteria > Clostridia > Desulfitobacterium)
Genes are placed on KEGG's reference pathway by orthology. The organism may not use every step.
Class: Metabolism > Carbohydrate metabolism

Isoleucine biosynthesis, pyruvate => 2-oxobutanoate (module M00535, partly present):
1. Pyruvate => (R)-2-Methylmalate. Reaction R07399. No gene is listed for this step.
2. (R)-2-Methylmalate <=> 2-Methylmaleate. (R)-2-Methylmalate <=> 2-Methylmaleate + H2O (R03896, EC 4.2.1.35). Catalysed by 3-isopropylmalate/(R)-2-methylmalate dehydratase large subunit: Dhaf_2485; 3-isopropylmalate/(R)-2-methylmalate dehydratase small subunit: Dhaf_2486.
3. 2-Methylmaleate <=> D-erythro-3-Methylmalate. 2-Methylmaleate + H2O <=> D-erythro-3-Methylmalate (R03898, EC 4.2.1.35). Catalysed by 3-isopropylmalate/(R)-2-methylmalate dehydratase large subunit: Dhaf_2485; 3-isopropylmalate/(R)-2-methylmalate dehydratase small subunit: Dhaf_2486.
4. D-erythro-3-Methylmalate <=> 2-Oxobutanoate. 2-Oxobutanoate + CO2 + NADH + H+ <=> D-erythro-3-Methylmalate + NAD+ (R00994, EC 1.1.1.85). Catalysed by 3-isopropylmalate dehydrogenase: Dhaf_2487.

Further reactions:
  Pyruvate => (S)-2-Acetolactate. (S)-2-Acetolactate + CO2 <=> 2 Pyruvate (R00226, EC 2.2.1.6). Catalysed by acetolactate synthase I/II/III large subunit: Dhaf_1175, Dhaf_2482, Dhaf_3617; acetolactate synthase I/III small subunit: Dhaf_2483, Dhaf_3616.
  L-threo-3-Methylaspartate <=> L-Glutamate (R00262, EC 5.4.99.1). Catalysed by methylaspartate mutase sigma subunit: Dhaf_4403; methylaspartate mutase epsilon subunit: Dhaf_4401.
  Itaconate <=> Itaconyl-CoA. ATP + Itaconate + CoA <=> ADP + Orthophosphate + Itaconyl-CoA (R02404, EC 6.2.1.5). Catalysed by succinyl-CoA synthetase alpha subunit: Dhaf_0192, Dhaf_2066, Dhaf_3087; succinyl-CoA synthetase beta subunit: Dhaf_0191, Dhaf_2065, Dhaf_3089.
  L-threo-3-Methylaspartate => Mesaconate. L-threo-3-Methylaspartate <=> Mesaconate + Ammonia (R03696, EC 4.3.1.2). Catalysed by methylaspartate ammonia-lyase: Dhaf_4400.
